A KEGG organism pathway
Organism: Anaerostipes rhamnosivorans (Prokaryotes > Bacteria > Clostridia > Anaerostipes)
The steps and any description are KEGG's general ones. This genome's genes are matched to them by orthology.

## Reactions
  Hydrogen selenide => Selenophosphoric acid. ATP + Hydrogen selenide + H2O <=> AMP + Selenophosphoric acid + Orthophosphate (R03595, EC 2.7.9.3). Catalysed by selenide, water dikinase: AR1Y2_1068.
  L-Selenocystathionine => Selenohomocysteine. L-Selenocystathionine + H2O <=> Selenohomocysteine + Ammonia + Pyruvate (R04941, EC 4.4.1.13). Catalysed by cysteine-S-conjugate beta-lyase: AR1Y2_2174.
  Selenohomocysteine => L-Selenomethionine. Selenohomocysteine + 5-Methyltetrahydropteroyltri-L-glutamate <=> L-Selenomethionine + Tetrahydropteroyltri-L-glutamate (R09365, EC 2.1.1.13). Catalysed by 5-methyltetrahydrofolate--homocysteine methyltransferase: AR1Y2_0484.
  L-Selenomethionine => Selenomethionyl-tRNA(Met). ATP + L-Selenomethionine + tRNA(Met) <=> AMP + Diphosphate + Selenomethionyl-tRNA(Met) (R04773, EC 6.1.1.10). Catalysed by methionyl-tRNA synthetase: AR1Y2_0097.
  Selenate => Selenite. Selenite + H2O + Ferricytochrome c <=> Selenate + Ferrocytochrome c (R07229, EC 1.97.1.9). Catalysed by putative selenate reductase: AR1Y2_2475.
  Selenite => Hydrogen selenide. Hydrogen selenide + 3 NADP+ + 3 H2O <=> Selenite + 3 NADPH + 5 H+ (R03596, EC 1.8.1.9). Catalysed by thioredoxin reductase (NADPH): AR1Y2_0984, AR1Y2_3166.
  Methylselenic acid => Methaneselenol. 2 NADPH + 2 H+ + Methylselenic acid <=> 2 NADP+ + 2 H2O + Methaneselenol (R09372, EC 1.8.1.9). Catalysed by thioredoxin reductase (NADPH): AR1Y2_0984, AR1Y2_3166.

This pathway is Selenocompound metabolism - Anaerostipes rhamnosivorans.
KEGG pathway arf00450
Class: Metabolism > Metabolism of other amino acids
